Pathway: Base excision repair - Ostrinia nubilalis (European corn borer)
KEGG pathway onu03410
Organism: Ostrinia nubilalis (European corn borer) (Eukaryotes > Animals > Insects > Lepidoptera)
Projected from a reference pathway through KEGG orthologs, so not all of it need apply to this organism.
Class: Genetic Information Processing > Replication and repair

## Genes
  Ogg1 (135082170): N-glycosylase/DNA lyase [K03660; EC 3.2.2.-, 4.2.99.18]
  Smug (135080668): single-strand selective monofunctional uracil DNA glycosylase isoform X1 [K10800; EC 3.2.2.-]
  Tdg (135084125): trithorax group protein osa [K20813; EC 3.2.2.29]
  Rrp1 (135073104): DNA-(apurinic or apyrimidinic site) endonuclease [K10771; EC 3.1.11.2]
  PNKP (135075128): uncharacterized protein F21D5.5 isoform X1 [K08073; EC 3.1.3.32, 2.7.1.78]
  gkt (135085851): probable tyrosyl-DNA phosphodiesterase [K10862; EC 3.1.4.-]
  135072548: DNA polymerase beta-like [K02330; EC 2.7.7.7, 4.2.99.-]
  135073087: high mobility group protein DSP1-like [K10802]
  135076251: poly [ADP-ribose] polymerase 1-like isoform X1 [K24070; EC 2.4.2.30]
  Parp1 (135088547): poly [ADP-ribose] polymerase [K24070; EC 2.4.2.30]
  Parg (135072399): poly(ADP-ribose) glycohydrolase-like [K07759; EC 3.2.1.143]
  135083381: uncharacterized protein LOC135083381 isoform X1 [K07759; EC 3.2.1.143]
  Aptx (135077611): aprataxin [K10863; EC 3.6.1.70, 3.6.1.71, 3.6.1.72]
  XRCC1 (135078365): DNA repair protein XRCC1 [K10803]
  tam (135081206): DNA polymerase subunit gamma-1, mitochondrial [K02332; EC 2.7.7.7]
  DNApol-gamma35 (135074496): DNA polymerase subunit gamma-2, mitochondrial [K02333]
  DNAlig3 (135076831): DNA ligase 3 [K10776; EC 6.5.1.1]
  PolD1 (135071770): DNA polymerase delta catalytic subunit [K02327; EC 2.7.7.7]
  PolD2 (135077498): DNA polymerase delta subunit 2 [K02328]
  PolD3 (135076681): DNA polymerase delta subunit 3 [K03504]
  DNApol-epsilon255 (135080853): DNA polymerase epsilon catalytic subunit 1 [K02324; EC 2.7.7.7]
  DNApol-epsilon58 (135083465): DNA polymerase epsilon subunit 2 [K02325; EC 2.7.7.7]
  Chrac-14 (135084518): DNA polymerase epsilon subunit 3 [K02326; EC 2.7.7.7]
  135071247: DNA polymerase epsilon subunit 4-like [K03506; EC 2.7.7.7]
  135071544: DNA polymerase epsilon subunit 4-like [K03506; EC 2.7.7.7]
  Pcna (135088493): proliferating cell nuclear antigen [K04802]
  Gnf1 (135084785): replication factor C subunit 1 [K10754]
  RfC4 (135081004): replication factor C subunit 2 [K10755]
  135083978: replication factor C subunit 4 isoform X1 [K10755]
  RfC3 (135075199): replication factor C subunit 5 [K10756]
  RfC38 (135076122): replication factor C subunit 3 [K10756]
  Fen1 (135082759): flap endonuclease 1 isoform X1 [K04799; EC 3.1.-.-]
  DNAlig1 (135082640): DNA ligase 1 [K10747; EC 6.5.1.1, 6.5.1.6, 6.5.1.7]
